A KEGG organism pathway
Organism: Pelagovum pacificum (Prokaryotes > Bacteria > Alphaproteobacteria > Pelagovum)
Derived from the reference map by orthology, which does not show that the pathway is active here.

Reactions:
* D-Mannose 6-phosphate <=> D-Mannose 1-phosphate (R01818, EC 5.4.2.8). Catalysed by phosphomannomutase: I8N54_19895.
* D-Fructose => D-Fructose 6-phosphate. ATP + D-Fructose <=> ADP + D-Fructose 6-phosphate (R00760, EC 2.7.1.4). Catalysed by fructokinase: I8N54_03545.
* D-Fructose 6-phosphate => D-Fructose 1,6-bisphosphate. ATP + D-Fructose 6-phosphate <=> ADP + D-Fructose 1,6-bisphosphate (R00756, EC 2.7.1.11). Catalysed by 6-phosphofructokinase 2: I8N54_03940.
* D-Fructose 1,6-bisphosphate => D-Fructose 6-phosphate. D-Fructose 1,6-bisphosphate + H2O <=> D-Fructose 6-phosphate + Orthophosphate (R00762, EC 3.1.3.11). Catalysed by fructose-1,6-bisphosphatase I: I8N54_11375; fructose-1,6-bisphosphatase II / sedoheptulose-1,7-bisphosphatase: glpX (I8N54_03605).
* D-Fructose 1,6-bisphosphate <=> D-Glyceraldehyde 3-phosphate. D-Fructose 1,6-bisphosphate <=> Glycerone phosphate + D-Glyceraldehyde 3-phosphate (R01068, EC 4.1.2.13). Catalysed by fructose-bisphosphate aldolase, class I: I8N54_10290; fructose-bisphosphate aldolase, class II: I8N54_11380.
* D-Glyceraldehyde 3-phosphate <=> Glycerone phosphate (R01015, EC 5.3.1.1). Catalysed by triosephosphate isomerase (TIM): I8N54_10135.
* D-Fructose 1-phosphate <=> Glycerone phosphate + D-Glyceraldehyde (R02568, EC 4.1.2.13). Catalysed by fructose-bisphosphate aldolase, class I: I8N54_10290; fructose-bisphosphate aldolase, class II: I8N54_11380.
* D-Mannose => D-Mannose 6-phosphate. Protein N(pi)-phospho-L-histidine + D-Mannose <=> Protein histidine + D-Mannose 6-phosphate (R02630, EC 2.7.1.191). Catalysed by mannose PTS system EIIA component: I8N54_16135.
* 2-(alpha-D-Mannosyl)-3-phosphoglycerate => 2-O-(alpha-D-Mannosyl)-D-glycerate. 2-(alpha-D-Mannosyl)-3-phosphoglycerate + H2O <=> 2-O-(alpha-D-Mannosyl)-D-glycerate + Orthophosphate (R05790, EC 3.1.3.70). Catalysed by mannosyl-3-phosphoglycerate phosphatase: I8N54_04735.
* Fructan => D-Fructose. Fructan(n+1) + H2O <=> D-Fructose + Fructan(n) (R00879, EC 3.2.1.80). Catalysed by fructan beta-fructosidase: I8N54_11275.
* L-Rhamnose <=> L-Rhamnulose (R02437, EC 5.3.1.14). Catalysed by L-rhamnose isomerase / sugar isomerase: rhaI (I8N54_04505).
* alpha-D-Glucose <=> D-Fructose (R00878, EC 5.3.1.5). Catalysed by xylose isomerase: xylA (I8N54_07325).
* alpha-L-Fucopyranose <=> beta-L-Fucopyranose (R10764, EC 5.1.3.29). Catalysed by L-fucose mutarotase: I8N54_03995.
* Mannitol <=> D-Fructose. Mannitol + NAD+ <=> D-Fructose + NADH + H+ (R00868, EC 1.1.1.67). Catalysed by mannitol 2-dehydrogenase: I8N54_17575.

Name of this pathway: Fructose and mannose metabolism - Pelagovum pacificum
KEGG pathway ppaf00051
Class: Metabolism > Carbohydrate metabolism
